Amino sugar and nucleotide sugar metabolism - Fusarium verticillioides
KEGG pathway fvr00520
Organism: Fusarium verticillioides (Eukaryotes > Fungi > Ascomycetes > Sordariomycetes)
Projected from a reference pathway through KEGG orthologs, so not all of it need apply to this organism.
Class: Metabolism > Glycan biosynthesis and metabolism

UDP-GlcNAc biosynthesis, eukaryotes, Fru-6P => UDP-GlcNAc (module M00892, complete in this genome):
(1) D-Fructose 6-phosphate => D-Glucosamine 6-phosphate. L-Glutamine + D-Fructose 6-phosphate <=> L-Glutamate + D-Glucosamine 6-phosphate (R00768, EC 2.6.1.16). Catalysed by glutamine---fructose-6-phosphate transaminase (isomerizing): FVEG_01326.
(2) D-Glucosamine 6-phosphate => N-Acetyl-D-glucosamine 6-phosphate. Acetyl-CoA + D-Glucosamine 6-phosphate <=> CoA + N-Acetyl-D-glucosamine 6-phosphate (R02058, EC 2.3.1.4). Catalysed by glucosamine-phosphate N-acetyltransferase: FVEG_02553, FVEG_11990.
(3) N-Acetyl-D-glucosamine 6-phosphate <=> N-Acetyl-alpha-D-glucosamine 1-phosphate (R08193, EC 5.4.2.3). Catalysed by phosphoacetylglucosamine mutase: FVEG_01260.
(4) N-Acetyl-alpha-D-glucosamine 1-phosphate => UDP-N-acetyl-alpha-D-glucosamine. UTP + N-Acetyl-alpha-D-glucosamine 1-phosphate <=> Diphosphate + UDP-N-acetyl-alpha-D-glucosamine (R00416, EC 2.7.7.23). Catalysed by UDP-N-acetylglucosamine/UDP-N-acetylgalactosamine diphosphorylase: FVEG_00628.

Further reactions:
  N-Acetyl-alpha-D-galactosamine 1-phosphate <=> UDP-N-acetyl-D-galactosamine. UTP + N-Acetyl-alpha-D-galactosamine 1-phosphate <=> Diphosphate + UDP-N-acetyl-D-galactosamine (R10183, EC 2.7.7.83). Catalysed by UDP-N-acetylglucosamine/UDP-N-acetylgalactosamine diphosphorylase: FVEG_00628.
  alpha-D-Glucose => alpha-D-Glucose 6-phosphate. ATP + alpha-D-Glucose <=> ADP + alpha-D-Glucose 6-phosphate (R01786, EC 2.7.1.1). Catalysed by hexokinase: FVEG_00957, FVEG_01889, FVEG_02067, FVEG_05775, FVEG_10632.
  D-Mannose => D-Mannose 6-phosphate. ATP + D-Mannose <=> ADP + D-Mannose 6-phosphate (R01326, EC 2.7.1.1). Catalysed by hexokinase: FVEG_00957, FVEG_01889, FVEG_02067, FVEG_05775, FVEG_10632.
  D-Fructose 6-phosphate <=> D-Mannose 6-phosphate. D-Mannose 6-phosphate <=> D-Fructose 6-phosphate (R00772, EC 5.3.1.8). Catalysed by mannose-6-phosphate isomerase: FVEG_04251, FVEG_11162.
  D-Glucosamine 6-phosphate => D-Fructose 6-phosphate. D-Glucosamine 6-phosphate + H2O <=> D-Fructose 6-phosphate + Ammonia (R00765, EC 3.5.99.6). Catalysed by glucosamine-6-phosphate deaminase: FVEG_02066, FVEG_05777.
  UDP-N-acetyl-alpha-D-glucosamine => Chitin. UDP-N-acetyl-alpha-D-glucosamine + Chitin <=> UDP + Chitin (R02335, EC 2.4.1.16). Catalysed by chitin synthase: FVEG_00084, FVEG_01403, FVEG_02839, FVEG_03058, FVEG_05597, FVEG_07280, FVEG_07281, FVEG_07296, FVEG_09097, FVEG_10332, FVEG_10778, FVEG_13459.
  Chitin => N-Acetyl-D-glucosamine. Chitin + H2O <=> N-Acetyl-D-glucosamine + Chitin (R01206, EC 3.2.1.14). Catalysed by chitinase: FVEG_00592, FVEG_01240, FVEG_01583, FVEG_02273, FVEG_07589, FVEG_08470, FVEG_08877, FVEG_10330, FVEG_11390, FVEG_11632, FVEG_12643, FVEG_17546, FVEG_17600.
  N-Acetyl-D-glucosamine 6-phosphate => D-Glucosamine 6-phosphate. N-Acetyl-D-glucosamine 6-phosphate + H2O <=> D-Glucosamine 6-phosphate + Acetate (R02059, EC 3.5.1.25). Catalysed by N-acetylglucosamine-6-phosphate deacetylase: FVEG_02064.
  D-Glucosamine => D-Glucosamine 6-phosphate. ATP + D-Glucosamine <=> ADP + D-Glucosamine 6-phosphate (R01961, EC 2.7.1.1). Catalysed by hexokinase: FVEG_00957, FVEG_01889, FVEG_02067, FVEG_05775, FVEG_10632.
  Chitosan => D-Glucosaminide. Chitosan + H2O <=> D-Glucosaminide + Chitosan (R02833, EC 3.2.1.132). Catalysed by chitosanase: FVEG_01778.
  D-Glucosaminide => D-Glucosamine. D-Glucosamine + D-Glucosaminide <=> D-Glucosaminide + H2O (R01966, EC 3.2.1.165). Catalysed by exo-1,4-beta-D-glucosaminidase: FVEG_17613.
  Chitin => Chitobiose. Chitin + H2O <=> Chitobiose + Chitin (R02334, EC 3.2.1.14). Catalysed by chitinase: FVEG_00592, FVEG_01240, FVEG_01583, FVEG_02273, FVEG_07589, FVEG_08470, FVEG_08877, FVEG_10330, FVEG_11390, FVEG_11632, FVEG_12643, FVEG_17546, FVEG_17600.
  Chitobiose => N-Acetyl-D-glucosamine. Chitobiose + H2O <=> 2 N-Acetyl-D-glucosamine (R00022, EC 3.2.1.52). Catalysed by beta-N-acetylhexosaminidase: FVEG_02062; hexosaminidase: FVEG_01414, FVEG_09934, FVEG_11647.
  alpha-D-Glucose 6-phosphate <=> beta-D-Fructose 6-phosphate (R02740, EC 5.3.1.9). Catalysed by glucose-6-phosphate isomerase: FVEG_04452.
  alpha-D-Glucose 6-phosphate <=> D-Fructose 6-phosphate (R13199, EC 5.3.1.9). Catalysed by glucose-6-phosphate isomerase: FVEG_04452.
  Arabinan => L-Arabinose. Arabinan + H2O <=> Arabinan + L-Arabinose (R01762, EC 3.2.1.55). Catalysed by alpha-L-arabinofuranosidase: FVEG_05689.
  D-Fructose => D-Fructose 6-phosphate. ATP + D-Fructose <=> ADP + D-Fructose 6-phosphate (R00760, EC 2.7.1.1). Catalysed by hexokinase: FVEG_00957, FVEG_01889, FVEG_02067, FVEG_05775, FVEG_10632.

Other genes on the map:
  FVEG_12754: alpha-N-arabinofuranosidase

Modules complete in this genome:
  UDP-Glc biosynthesis, Glc => UDP-Glc (M00549)
  UDP-Gal biosynthesis, Gal => UDP-Gal (M00554)
  UDP-GlcNAc biosynthesis, eukaryotes, Fru-6P => UDP-GlcNAc (M00892)
  UDP-GlcA/GalA biosynthesis, UDP-Glc => UDP-GlcA => UDP-GalA (M00999)
  UDP-Galf biosynthesis, UDP-Glc => UDP-Galf (M01004)
  GDP-Man biosynthesis, Man => GDP-Man (M01015)
  GDP-Man biosynthesis, Fru-6P => GDP-Man (M01000)
